One subsystem of 2751154.3 (emmamglass/ProbioticsAndWomensHealth), a genome-scale metabolic model of Solibaculum mannosilyticum: 8 reactions and 10 genes.
The model file names no subsystems; reactions are grouped by the subsystem or pathway that their identifiers have in BiGG, VMH, KEGG or MetaCyc, so a group may be only a fragment of its pathway.
Gene identifiers with a prefix, such as rus:RBI_I01967, appear to be sequence matches in KEGG and can belong to other species.

- Glycerone-phosphate -> 2-Oxopropanal + Phosphate in the cytosol. Glycerone-Phosphate Phosphate-Lyase (Methylglyoxal-Forming) (EC 4.2.3.3), encoded by rus:RBI_I01967.
- Propionate + ATP -> Propionyladenylate + PPi in the cytosol. ATP:propanoate adenyltransferase (EC 6.2.1.1, 6.2.1.17), encoded by ccel:CCDG5_0936 or rch:RUM_09930.
- CoA + Propionyladenylate <-> AMP + H+ + Propionyl-CoA in the cytosol. Propionyladenylate:Coa Propionyltransferase (EC 6.2.1.1, 6.2.1.17), encoded by ccel:CCDG5_0936 or rch:RUM_09930.
- CoA + 2-Oxobutyrate <-> Propionyl-CoA + Formate in the cytosol. 2-Oxobutanoate formate lyase (EC 2.3.1.-, 2.3.1.54), encoded by clj:CLJU_c25980 or ccl:Clocl_0907.
- Phosphate + Propionyl-CoA <-> Propionyl phosphate + CoA in the cytosol. PTAALT-RXN (EC 2.3.1.-, 2.3.1.222, 2.3.1.8), encoded by erm:EYR00_13725.
- ATP + Propionate <-> ADP + Propionyl phosphate in the cytosol. ATP:propanoate phosphotransferase (EC 2.7.2.1, 2.7.2.15), encoded by ruk:A4V00_06255.
- 2-Hydroxybutyrate + NAD <-> NADH + H+ + 2-Oxobutyrate in the cytosol. 2-Hydroxybutyrate:NAD+ oxidoreductase (EC 1.1.1.27), encoded by tbe:Trebr_2038 or ccl:Clocl_1449.
- 1,2-Propanediol + NAD <-> L-Lactaldehyde + NADH + H+ in the cytosol. Propane-1,2-diol:NAD+ oxidoreductase (EC 1.1.1.77), encoded by bprs:CK3_09620.

Genes: rus:RBI_I01967, clj:CLJU_c25980, ccl:Clocl_0907, erm:EYR00_13725, ccel:CCDG5_0936, rch:RUM_09930, tbe:Trebr_2038, ccl:Clocl_1449, bprs:CK3_09620, ruk:A4V00_06255

Subsystem: Propanoate metabolism